A KEGG organism pathway
Organism: Pantoea jilinensis (Prokaryotes > Bacteria > Enterobacteria > Pantoea)
Genes are placed on KEGG's reference pathway by orthology. The organism may not use every step.
Only part of this genome's gene assignments is listed here.

Reactions
* L-Leucine <=> 4-Methyl-2-oxopentanoate. L-Leucine + 2-Oxoglutarate <=> 4-Methyl-2-oxopentanoate + L-Glutamate (R01090, EC 2.6.1.42). Catalysed by branched-chain amino acid aminotransferase: KTJ90_00985.
* Enzyme N6-(dihydrolipoyl)lysine => Enzyme N6-(lipoyl)lysine. Enzyme N6-(dihydrolipoyl)lysine + NAD+ <=> Enzyme N6-(lipoyl)lysine + NADH + H+ (R07618, EC 1.8.1.4). Catalysed by dihydrolipoyl dehydrogenase: lpdA (KTJ90_15710).
* 2-Methylbut-2-enoyl-CoA => (2S,3S)-3-Hydroxy-2-methylbutanoyl-CoA. (2S,3S)-3-Hydroxy-2-methylbutanoyl-CoA <=> 2-Methylbut-2-enoyl-CoA + H2O (R04204, EC 4.2.1.17). Catalysed by 3-hydroxyacyl-CoA dehydrogenase / enoyl-CoA hydratase / 3-hydroxybutyryl-CoA epimerase: fadJ (KTJ90_05715); 3-hydroxyacyl-CoA dehydrogenase / enoyl-CoA hydratase / 3-hydroxybutyryl-CoA epimerase / enoyl-CoA isomerase: fadB (KTJ90_18080).
* (2S,3S)-3-Hydroxy-2-methylbutanoyl-CoA <=> 2-Methylacetoacetyl-CoA. (2S,3S)-3-Hydroxy-2-methylbutanoyl-CoA + NAD+ <=> 2-Methylacetoacetyl-CoA + NADH + H+ (R04203, EC 1.1.1.35). Catalysed by 3-hydroxyacyl-CoA dehydrogenase / enoyl-CoA hydratase / 3-hydroxybutyryl-CoA epimerase: fadJ; 3-hydroxyacyl-CoA dehydrogenase / enoyl-CoA hydratase / 3-hydroxybutyryl-CoA epimerase / enoyl-CoA isomerase: fadB.
* 2-Methylacetoacetyl-CoA => Propanoyl-CoA + Acetyl-CoA. Propanoyl-CoA + Acetyl-CoA <=> CoA + 2-Methylacetoacetyl-CoA (R00927, EC 2.3.1.16). Catalysed by acetyl-CoA acyltransferase: fadI (KTJ90_05710), fadA (KTJ90_18085).
* Acetyl-CoA <=> Acetoacetyl-CoA. 2 Acetyl-CoA <=> CoA + Acetoacetyl-CoA (R00238, EC 2.3.1.16). Catalysed by acetyl-CoA acyltransferase: fadI, fadA.
* 2-Methylprop-2-enoyl-CoA => (S)-3-Hydroxyisobutyryl-CoA. 2-Methylprop-2-enoyl-CoA + H2O <=> (S)-3-Hydroxyisobutyryl-CoA (R04224, EC 4.2.1.17). Catalysed by 3-hydroxyacyl-CoA dehydrogenase / enoyl-CoA hydratase / 3-hydroxybutyryl-CoA epimerase: fadJ; 3-hydroxyacyl-CoA dehydrogenase / enoyl-CoA hydratase / 3-hydroxybutyryl-CoA epimerase / enoyl-CoA isomerase: fadB.
* (S)-Methylmalonate semialdehyde => Methylmalonate. (S)-Methylmalonate semialdehyde + NAD+ + H2O <=> Methylmalonate + NADH + H+ (R03869, EC 1.2.1.3). Catalysed by aldehyde dehydrogenase (NAD+): KTJ90_07060.
* 3-Methylcrotonyl-CoA <=> 3-Hydroxyisovaleryl-CoA. 3-Hydroxyisovaleryl-CoA <=> 3-Methylcrotonyl-CoA + H2O (R04137, EC 4.2.1.17). Catalysed by 3-hydroxyacyl-CoA dehydrogenase / enoyl-CoA hydratase / 3-hydroxybutyryl-CoA epimerase: fadJ; 3-hydroxyacyl-CoA dehydrogenase / enoyl-CoA hydratase / 3-hydroxybutyryl-CoA epimerase / enoyl-CoA isomerase: fadB.
* L-Valine <=> 3-Methyl-2-oxobutanoic acid. L-Valine + 2-Oxoglutarate <=> 3-Methyl-2-oxobutanoic acid + L-Glutamate (R01214, EC 2.6.1.42). Catalysed by branched-chain amino acid aminotransferase: KTJ90_00985.
* L-Isoleucine <=> (S)-3-Methyl-2-oxopentanoic acid. L-Isoleucine + 2-Oxoglutarate <=> (S)-3-Methyl-2-oxopentanoic acid + L-Glutamate (R02199, EC 2.6.1.42). Catalysed by branched-chain amino acid aminotransferase: KTJ90_00985.
* L-3-Aminoisobutanoate <=> (S)-Methylmalonate semialdehyde. L-3-Aminoisobutanoate + 2-Oxoglutarate <=> (S)-Methylmalonate semialdehyde + L-Glutamate (R04188, EC 2.6.1.22). Catalysed by 4-aminobutyrate aminotransferase / (S)-3-amino-2-methylpropionate transaminase / 5-aminovalerate transaminase: gabT (KTJ90_07115).

Name of this pathway: Valine, leucine and isoleucine degradation - Pantoea jilinensis
KEGG pathway pji00280
Class: Metabolism > Amino acid metabolism
